One subsystem of Gut microbiome atlas model msp_0395, a genome-scale metabolic model of Brachyspira sp. CAG:700 (metagenomic species pangenome msp_0395): 3 reactions.
The model file names no subsystems; reactions are grouped by the subsystem or pathway that their identifiers have in BiGG, VMH, KEGG or MetaCyc, so a group may be only a fragment of its pathway.

1. Acetyl-CoA:orthophosphate acetyltransferase, EC 2.3.1.8
   Phosphate + Acetyl-CoA + H+ <=> CoA + Acetylphosphate  (cytosol)

2. ATP:acetate phosphotransferase, EC 2.7.2.1, 2.7.2.15
   ADP + Acetylphosphate => ATP + Acetate + H+  (cytosol)

3. (5-Glutamyl)-peptide:amino-acid 5-glutamyltransferase, EC 2.3.2.2
   H+ + Taurine + (5-L-Glutamyl)-peptide <=> 5-Glutamyl-taurine + Peptide  (cytosol)

Subsystem: Taurine and hypotaurine metabolism